Organism: Homo sapiens

Components:
NCBP1 (Nuclear cap-binding protein subunit 1, UniProt Q09161)
PABPC1L (Polyadenylate-binding protein 1-like, UniProt Q4VXU2)
APOBEC3F (DNA dC->dU-editing enzyme APOBEC-3F, UniProt Q8IUX4)
MKRN2 (E3 ubiquitin-protein ligase makorin-2, UniProt Q9H000)
PAIP1 (Polyadenylate-binding protein-interacting protein 1, UniProt Q9H074)
MKRN1 (E3 ubiquitin-protein ligase makorin-1, UniProt Q9UHC7)

hu.MAP: huMAP3_00714.1
Evidence: machine learning method evidence used in automatic assertion (ECO:0008004)

Complex: Predicted complex APOBEC3F-MKRN1-MKRN2-NCBP1 and others
Complex Portal accession: CPX-14316